Organism: Arabidopsis thaliana
Source: MapMan bin assignment (MapMan store resource 532)

Genes assigned to this bin (1):
- SFR6 (sensitive to freezing 6)

MapMan bin: RNA biosynthesis > RNA polymerase II-dependent transcription > transcription co-activation > MEDIATOR complex > tail module > component MED16
Identifier: 15.3.4.4.3.6
Parent bin: RNA biosynthesis > RNA polymerase II-dependent transcription > transcription co-activation > MEDIATOR complex > tail module
